UMP biosynthesis via salvage pathway in Roseivivax halodurans JCM 10272

Class: Pyrimidine metabolism. Proteins placed by automatic annotation (unreviewed entries).

Sub-pathway: UMP from uracil
Step 1 of 1: uracil phosphoribosyltransferase (EC 2.4.2.9). Genes: upp (OCH239_02440, X7EEF0)
  UMP + diphosphate = 5-phospho-alpha-D-ribose 1-diphosphate + uracil [RHEA:13017]
